A KEGG organism pathway
Organism: Humisphaera borealis (Prokaryotes > Bacteria > Planctomycetota > Humisphaera)
Derived from the reference map by orthology, which does not show that the pathway is active here.

[Reactions]
  2,5-Dichloro-carboxymethylenebut-2-en-4-olide => 2,5-Dichloro-4-oxohex-2-enedioate. 2,5-Dichloro-carboxymethylenebut-2-en-4-olide + H2O <=> 2,5-Dichloro-4-oxohex-2-enedioate (R06835, EC 3.1.1.45). Catalysed by carboxymethylenebutenolidase: IPV69_17430, IPV69_20320.
  cis-2-Chloro-4-carboxymethylenebut-2-en-1,4-olide => 2-Chloromaleylacetate. cis-2-Chloro-4-carboxymethylenebut-2-en-1,4-olide + H2O <=> 2-Chloromaleylacetate (R05511, EC 3.1.1.45). Catalysed by carboxymethylenebutenolidase: IPV69_17430, IPV69_20320.
  trans-4-Carboxymethylenebut-2-en-4-olide => 2-Maleylacetate. trans-4-Carboxymethylenebut-2-en-4-olide + H2O <=> 2-Maleylacetate (R06838, EC 3.1.1.45). Catalysed by carboxymethylenebutenolidase: IPV69_17430, IPV69_20320.
  cis-4-Carboxymethylenebut-2-en-4-olide => 2-Maleylacetate. cis-4-Carboxymethylenebut-2-en-4-olide + H2O <=> 2-Maleylacetate (R03893, EC 3.1.1.45). Catalysed by carboxymethylenebutenolidase: IPV69_17430, IPV69_20320.
  Protoanemonin => cis-Acetylacrylate. Protoanemonin + H2O <=> cis-Acetylacrylate (R05510, EC 3.1.1.45). Catalysed by carboxymethylenebutenolidase: IPV69_17430, IPV69_20320.
  4-Chlorocatechol => 5-Chloro-2-hydroxymuconic semialdehyde. 4-Chlorocatechol + Oxygen <=> 5-Chloro-2-hydroxymuconic semialdehyde (R05406, EC 1.13.11.2). Catalysed by catechol 2,3-dioxygenase: IPV69_26225.
  2,3,5-Trichlorodienelactone => 2,3,5-Trichloromaleylacetate. 2,3,5-Trichlorodienelactone + H2O <=> 2,3,5-Trichloromaleylacetate (R09136, EC 3.1.1.45). Catalysed by carboxymethylenebutenolidase: IPV69_17430, IPV69_20320.

This pathway is Chlorocyclohexane and chlorobenzene degradation - Humisphaera borealis.
KEGG pathway hbs00361
Class: Metabolism > Xenobiotics biodegradation and metabolism
